Coenzyme metabolism > tetrahydrofolate metabolism > tetrahydrofolate (THF) interconversions > 5,10-methenyl-THF synthetase
Eragrostis curvula, MapMan bin assignment (PLAZA 5.0)

Identifier: 7.5.7.3
Parent bin: Coenzyme metabolism > tetrahydrofolate metabolism > tetrahydrofolate (THF) interconversions

Genes assigned to this bin (7):
EJB05_02414, EJB05_02470, EJB05_02472, EJB05_14192, EJB05_14224, EJB05_22982, EJB05_28232
